# RNA degradation - Candidiatus Paracoxiella cheracis
KEGG pathway cchr03018
Organism: Candidiatus Paracoxiella cheracis (Prokaryotes > Bacteria > other Gammaproteobacteria > Paracoxiella)
Derived from the reference map by orthology, which does not show that the pathway is active here.
Only part of this genome's gene assignments is listed here.
Class: Genetic Information Processing > Folding, sorting and degradation

The correct processing, quality control and turnover of cellular RNA molecules are critical to many aspects in the expression of genetic information. In eukaryotes, two major pathways of mRNA decay exist and both pathways are initiated by poly(A) shortening of the mRNA. In the 5' to 3' pathway, this is followed by decapping which then permits the 5' to 3' exonucleolytic degradation of transcripts. In the 3' to 5' pathway, the exosome, a large multisubunit complex, plays a key role. The exosome exists in archaeal cells, too. In bacteria, endoribonuclease E, a key enzyme involved in RNA decay and processing, organizes a protein complex called degradosome. RNase E or R interacts with the phosphate-dependent exoribonuclease polynucleotide phosphorylase, DEAD-box helicases, and additional factors in the RNA-degrading complex.

[Genes]
pnp (ACJMKR_07205): polyribonucleotide nucleotidyltransferase [K00962; EC 2.7.7.8]
pcnB (ACJMKR_01550): poly(A) polymerase [K00970; EC 2.7.7.19]
eno (ACJMKR_02180): enolase 1/2/3 [K01689; EC 4.2.1.11]
rho (ACJMKR_11685): transcription termination factor Rho [K03628]
recQ (ACJMKR_11790): ATP-dependent DNA helicase RecQ [K03654; EC 5.6.2.4]
dnaK (ACJMKR_09040): molecular chaperone DnaK [K04043]
groL (ACJMKR_10285): chaperonin GroEL [K04077; EC 5.6.1.7]
rnr (ACJMKR_05305): ribonuclease R [K12573; EC 3.1.13.1]
